A KEGG organism pathway
Organism: Corvus brachyrhynchos (American crow) (Eukaryotes > Animals > Birds > Passeriformes)
Genes are placed on KEGG's reference pathway by orthology. The organism may not use every step.

## Reactions
Thiamin monophosphate => Thiamine. Thiamin monophosphate + H2O <=> Thiamine + Orthophosphate (R02135, EC 3.1.3.1, 3.1.3.2). Catalysed by alkaline phosphatase: ALPL (103614552), ALPI (103625139), 103625199; low molecular weight phosphotyrosine protein phosphatase: ACP1 (103612199).
Thiamine => Thiamin diphosphate. ATP + Thiamine <=> AMP + Thiamin diphosphate (R00619, EC 2.7.6.2). Catalysed by thiamine pyrophosphokinase: TPK1 (103615834).
Thiamin diphosphate => Thiamin monophosphate. Thiamin diphosphate + H2O <=> Thiamin monophosphate + Orthophosphate (R00615, EC 3.6.1.15). Catalysed by nucleoside-triphosphatase: NTPCR (103624159).
Thiamin diphosphate => Thiamin triphosphate. Thiamin diphosphate + ADP <=> Thiamin triphosphate + AMP (R11319, EC 2.7.4.3). Catalysed by adenylate kinase: AK7 (103612227), AK2 (103616846), AK4 (103621724), AK5 (103621942), AK8 (103623140), AK1 (103623189).
[Enzyme]-cysteine + L-Cysteine => [Enzyme]-S-sulfanylcysteine. [Enzyme]-cysteine + L-Cysteine <=> [Enzyme]-S-sulfanylcysteine + L-Alanine (R07460, EC 2.8.1.7). Catalysed by cysteine desulfurase: NFS1 (103624280).

## Compounds on the reference map, across all species
NAD+; Pyridoxal phosphate; Pyruvate; Glycine; Thiamin diphosphate; L-Tyrosine; L-Cysteine; D-Glyceraldehyde 3-phosphate; Thiamine; Thiamin monophosphate; 4-Amino-5-hydroxymethyl-2-methylpyrimidine; Thiamine acetic acid; Thiamin triphosphate; Aminoimidazole ribotide; 5-(2-Hydroxyethyl)-4-methylthiazole; 4-Methyl-5-(2-phosphooxyethyl)thiazole; 4-Amino-2-methyl-5-(phosphooxymethyl)pyrimidine; 4-Amino-5-hydroxymethyl-2-methylpyrimidine diphosphate; Thiamine aldehyde; 1-Deoxy-D-xylulose 5-phosphate; Iminoglycine; Sulfur-carrier protein; [Enzyme]-cysteine; [Enzyme]-S-sulfanylcysteine; Adenylyl-[sulfur-carrier protein]; Thiocarboxy-[sulfur-carrier protein]; N-Formyl-4-amino-5-aminomethyl-2-methylpyrimidine; 2-[(2R,5Z)-2-Carboxy-4-methylthiazol-5(2H)-ylidene]ethyl phosphate; 2-(2-Carboxy-4-methylthiazol-5-yl)ethyl phosphate; 4-Amino-5-aminomethyl-2-methylpyrimidine; ADP-5-ethyl-4-methylthiazole-2-carboxylate

The pathway described above: Thiamine metabolism - Corvus brachyrhynchos (American crow)
KEGG pathway cbrc00730
Class: Metabolism > Metabolism of cofactors and vitamins

## Related pathways
Glycolysis / Gluconeogenesis; Purine metabolism; Glycine, serine and threonine metabolism; Cysteine and methionine metabolism; Phenylalanine, tyrosine and tryptophan biosynthesis; Vitamin B6 metabolism
